A KEGG organism pathway
Organism: Streptococcus sobrinus (Prokaryotes > Bacteria > Bacilli > Streptococcus)
Genes are placed on KEGG's reference pathway by orthology. The organism may not use every step.

Genes:
* DK181_01655: 3'-5' exonuclease [K02342; EC 2.7.7.7]
* DK181_04070: DNA polymerase III subunit alpha [K02337; EC 2.7.7.7]
* polC (DK181_09455): PolC-type DNA polymerase III [K03763; EC 2.7.7.7]
* DK181_04580: DNA polymerase III subunit gamma/tau [K02343; EC 2.7.7.7]
* DK181_02490: DNA polymerase III subunit delta' [K02341; EC 2.7.7.7]
* DK181_07635: DNA polymerase III subunit delta [K02340; EC 2.7.7.7]
* DK181_00010: DNA polymerase III subunit beta [K02338; EC 2.7.7.7]
* DK181_10335: replicative DNA helicase [K02314; EC 5.6.2.3]
* DK181_07015: DNA primase [K02316; EC 2.7.7.101]
* DK181_08980: single-stranded DNA-binding protein [K03111]
* DK181_09615: single-stranded DNA-binding protein [K03111]
* DK181_06135: ribonuclease HII [K03470; EC 3.1.26.4]
* DK181_01920: ribonuclease HIII [K03471; EC 3.1.26.4]
* polA (DK181_01140): DNA polymerase I [K02335; EC 2.7.7.7]
* ligA (DK181_04315): DNA ligase [K01972; EC 6.5.1.2]

This pathway is DNA replication - Streptococcus sobrinus.
KEGG pathway ssob03030
Class: Genetic Information Processing > Replication and repair
